Phytoene biosynthesis in Fusarium proliferatum ET1

Class: Carotenoid biosynthesis. Proteins placed by automatic annotation (unreviewed entries).

Sub-pathway: all-trans-phytoene from geranylgeranyl diphosphate
Step 1 of 1: 15-cis-phytoene synthase (EC 2.5.1.32); lycopene beta-cyclase (EC 5.5.1.19). Genes: FPRO_15512 (A0A1L7VXZ9)
  2 (2E,6E,10E)-geranylgeranyl diphosphate = 15-cis-phytoene + 2 diphosphate [RHEA:34475]
  all-trans-lycopene = gamma-carotene [RHEA:32219]
  gamma-carotene = all-trans-beta-carotene [RHEA:32239]
